# Thiamine metabolism - Caldimonas thermodepolymerans
KEGG pathway sthm00730
Organism: Caldimonas thermodepolymerans (Prokaryotes > Bacteria > Betaproteobacteria > Caldimonas)
Projected from a reference pathway through KEGG orthologs, so not all of it need apply to this organism.
Class: Metabolism > Metabolism of cofactors and vitamins

[Thiamine biosynthesis, prokaryotes, AIR (+ DXP/glycine) => TMP/TPP (module M00895, partly present)]
1) Sulfur-carrier protein => Adenylyl-[sulfur-carrier protein]. Reaction R07459. No gene is listed for this step.
2) Adenylyl-[sulfur-carrier protein] => Thiocarboxy-[sulfur-carrier protein]. Reaction R07461. No gene is listed for this step.
3) New starting compound: Glycine => Iminoglycine. Glycine + Oxygen <=> Iminoglycine + Hydrogen peroxide (R07463, EC 1.4.3.19). Catalysed by glycine oxidase: IS481_08740.
4) 1-Deoxy-D-xylulose 5-phosphate + Iminoglycine + Thiocarboxy-[sulfur-carrier protein] => 2-[(2R,5Z)-2-Carboxy-4-methylthiazol-5(2H)-ylidene]ethyl phosphate. 1-Deoxy-D-xylulose 5-phosphate + Iminoglycine + Thiocarboxy-[sulfur-carrier protein] <=> 2-[(2R,5Z)-2-Carboxy-4-methylthiazol-5(2H)-ylidene]ethyl phosphate + Sulfur-carrier protein + 2 H2O (R10247, EC 2.8.1.10). Catalysed by thiazole synthase: IS481_08750.
5) 2-[(2R,5Z)-2-Carboxy-4-methylthiazol-5(2H)-ylidene]ethyl phosphate => 2-(2-Carboxy-4-methylthiazol-5-yl)ethyl phosphate. Reaction R09977. No gene is listed for this step.
6) New starting compound: Aminoimidazole ribotide => 4-Amino-2-methyl-5-(phosphooxymethyl)pyrimidine. Aminoimidazole ribotide + S-Adenosyl-L-methionine <=> 4-Amino-2-methyl-5-(phosphooxymethyl)pyrimidine + 5'-Deoxyadenosine + L-Methionine + Formate + CO (R03472, EC 4.1.99.17). Catalysed by phosphomethylpyrimidine synthase: thiC (IS481_08735).
7) 4-Amino-2-methyl-5-(phosphooxymethyl)pyrimidine => 4-Amino-5-hydroxymethyl-2-methylpyrimidine diphosphate. ATP + 4-Amino-2-methyl-5-(phosphooxymethyl)pyrimidine <=> ADP + 4-Amino-5-hydroxymethyl-2-methylpyrimidine diphosphate (R04509, EC 2.7.4.7). Catalysed by hydroxymethylpyrimidine/phosphomethylpyrimidine kinase: IS481_14460, thiD (IS481_09175); hydroxymethylpyrimidine kinase / phosphomethylpyrimidine kinase / thiamine-phosphate diphosphorylase: thiD (IS481_08755).
8) 4-Amino-5-hydroxymethyl-2-methylpyrimidine diphosphate + 2-(2-Carboxy-4-methylthiazol-5-yl)ethyl phosphate => Thiamin monophosphate. 4-Amino-5-hydroxymethyl-2-methylpyrimidine diphosphate + 2-(2-Carboxy-4-methylthiazol-5-yl)ethyl phosphate <=> Thiamin monophosphate + Diphosphate + CO2 (R10712, EC 2.5.1.3). Catalysed by hydroxymethylpyrimidine kinase / phosphomethylpyrimidine kinase / thiamine-phosphate diphosphorylase: thiD.
9) Thiamin monophosphate => Thiamin diphosphate. ATP + Thiamin monophosphate <=> ADP + Thiamin diphosphate (R00617, EC 2.7.4.16). Catalysed by thiamine-monophosphate kinase: thiL (IS481_01720).

[Thiamine salvage pathway, HMP/HET => TMP (module M00899, partly present)]
1) 5-(2-Hydroxyethyl)-4-methylthiazole => 4-Methyl-5-(2-phosphooxyethyl)thiazole. Reaction R04448. No gene is listed for this step.
2) New starting compound: 4-Amino-5-hydroxymethyl-2-methylpyrimidine => 4-Amino-2-methyl-5-(phosphooxymethyl)pyrimidine. ATP + 4-Amino-5-hydroxymethyl-2-methylpyrimidine <=> ADP + 4-Amino-2-methyl-5-(phosphooxymethyl)pyrimidine (R03471, EC 2.7.1.49). Catalysed by hydroxymethylpyrimidine/phosphomethylpyrimidine kinase: IS481_14460, thiD; hydroxymethylpyrimidine kinase / phosphomethylpyrimidine kinase / thiamine-phosphate diphosphorylase: thiD.
3) 4-Amino-2-methyl-5-(phosphooxymethyl)pyrimidine => 4-Amino-5-hydroxymethyl-2-methylpyrimidine diphosphate. Reaction R04509 (IS481_14460, thiD), as in step 7 of module M00895.
4) 4-Amino-5-hydroxymethyl-2-methylpyrimidine diphosphate + 4-Methyl-5-(2-phosphooxyethyl)thiazole => Thiamin monophosphate. 4-Amino-5-hydroxymethyl-2-methylpyrimidine diphosphate + 4-Methyl-5-(2-phosphooxyethyl)thiazole <=> Diphosphate + Thiamin monophosphate (R03223, EC 2.5.1.3). Catalysed by hydroxymethylpyrimidine kinase / phosphomethylpyrimidine kinase / thiamine-phosphate diphosphorylase: thiD.

[Further reactions]
  Thiamin monophosphate => Thiamine. Thiamin monophosphate + H2O <=> Thiamine + Orthophosphate (R02135, EC 3.1.3.100). Catalysed by ribosome biogenesis GTPase / thiamine phosphate phosphatase: rsgA (IS481_06190).
  Thiamin diphosphate => Thiamin monophosphate. Thiamin diphosphate + H2O <=> Thiamin monophosphate + Orthophosphate (R00615, EC 3.6.1.-). Catalysed by ribosome biogenesis GTPase / thiamine phosphate phosphatase: rsgA.
  Thiamin diphosphate => Thiamin triphosphate. Thiamin diphosphate + ADP <=> Thiamin triphosphate + AMP (R11319, EC 2.7.4.3). Catalysed by adenylate kinase: adk (IS481_10685).
  D-Glyceraldehyde 3-phosphate + Pyruvate => 1-Deoxy-D-xylulose 5-phosphate. Pyruvate + D-Glyceraldehyde 3-phosphate <=> 1-Deoxy-D-xylulose 5-phosphate + CO2 (R05636, EC 2.2.1.7). Catalysed by 1-deoxy-D-xylulose-5-phosphate synthase: dxs (IS481_12945).
  [Enzyme]-cysteine + L-Cysteine => [Enzyme]-S-sulfanylcysteine. [Enzyme]-cysteine + L-Cysteine <=> [Enzyme]-S-sulfanylcysteine + L-Alanine (R07460, EC 2.8.1.7). Catalysed by cysteine desulfurase: IS481_07155.
